Photosynthesis > photophosphorylation > chlororespiration > NADH dehydrogenase-like (NDH) complex > subcomplex A > component NdhI
Pisum sativum, MapMan bin assignment (PLAZA 5.0)

Identifier: 1.1.8.1.2.2
Parent bin: Photosynthesis > photophosphorylation > chlororespiration > NADH dehydrogenase-like (NDH) complex > subcomplex A

Genes assigned to this bin (6):
Psat0s6989g0200, Psat1g104880, Psat3g095000, Psat4g190120, Psat6g140600, Psat6g140640
